Pathway: TNF signaling pathway - Rhinolophus hipposideros (lesser horseshoe bat)
KEGG pathway rhii04668
Organism: Rhinolophus hipposideros (lesser horseshoe bat) (Eukaryotes > Animals > Mammals > Chiroptera)
Derived from the reference map by orthology, which does not show that the pathway is active here.
Only part of this genome's gene assignments is listed here.
Class: Environmental Information Processing > Signal transduction

Interactions and regulation (reference wiring, genes placed by orthology):
* TNF activates TNFRSF1A.
* TNFRSF1A activates TRADD.
* TNFRSF1A dissociates from BAG4.
* TRAF2/TRAF5 activates MAP3K14 and BIRC2/BIRC3.
* MAP3K14 phosphorylates CHUK.
* MAP3K5 activates MAP2K4/MAP2K7/LOC308490931.
* MAP2K4/MAP2K7/LOC308490931 phosphorylates MAPK9/MAPK10/MAPK8.
* MAPK9/MAPK10/MAPK8 acts indirectly on FOS.
* MAP2K3 phosphorylates MAPK13/MAPK14/MAPK12.
* MAPK13/MAPK14/MAPK12 activates CEBPB.
* MAPK13/MAPK14/MAPK12 acts indirectly on RPS6KA4.
* RPS6KA4 activates CREB1 group (CREB1, CREB3L4, CREB3L2, CREB3L1, CREB3, CREB3L3, ATF4, CREB5, ATF6B).
* MAPK1/MAPK3 acts indirectly on RPS6KA4.
* IKBKB phosphorylates NFKBIA.
* NFKBIA dissociates from RELA/NFKB1.
* RELA/NFKB1 induces expression of CFLAR.
* CFLAR inhibits CASP8/CASP10.
* CASP8/CASP10 activates CASP7 and CASP3/LOC308497428.
* FADD activates CASP8/CASP10.
* MLKL activates PGAM5.
* TNF activates TNFRSF1B.
* TNFRSF1B activates TRAF2 and DAB2IP.
* TRAF2 activates PIK3CA group (PIK3CA, PIK3CD, PIK3CB, PIK3R1, PIK3R2, LOC308500685), MAP3K14 and BIRC2/BIRC3.
* MAP3K14 phosphorylates IKBKG/IKBKB/CHUK.
* IKBKG/IKBKB/CHUK phosphorylates NFKBIA.
* PIK3CA group acts indirectly on AKT2/AKT3/AKT1 (phosphorylation).
* DAB2IP acts indirectly on MAPK9/MAPK10/MAPK8.

Genes:
* PIK3CA (308489018): phosphatidylinositol-4,5-bisphosphate 3-kinase catalytic subunit alpha/beta/delta [K00922; EC 2.7.1.153]
* PIK3CD (308501275): phosphatidylinositol-4,5-bisphosphate 3-kinase catalytic subunit alpha/beta/delta [K00922; EC 2.7.1.153]
* PIK3CB (308507213): phosphatidylinositol-4,5-bisphosphate 3-kinase catalytic subunit alpha/beta/delta [K00922; EC 2.7.1.153]
* CASP3 (308496667): caspase 3 [K02187; EC 3.4.22.56]
* LOC308497428 (308497428): caspase 3 [K02187; EC 3.4.22.56]
* FADD (308504225): FAS-associated death domain protein [K02373]
* NFKB1 (308496654): nuclear factor NF-kappa-B p105 subunit [K02580]
* PIK3R1 (308499960): phosphoinositide-3-kinase regulatory subunit alpha/beta/delta [K02649]
* LOC308500685 (308500685): phosphoinositide-3-kinase regulatory subunit alpha/beta/delta [K02649]
* PIK3R2 (308509166): phosphoinositide-3-kinase regulatory subunit alpha/beta/delta [K02649]
* TNF (308492144): tumor necrosis factor superfamily, member 2 [K03156]
* TNFRSF1A (308502222): tumor necrosis factor receptor superfamily member 1A [K03158]
* TRADD (308490501): tumor necrosis factor receptor type 1-associated DEATH domain protein [K03171]
* TRAF1 (308504974): TNF receptor-associated factor 1 [K03172]
* TRAF2 (308504960): TNF receptor-associated factor 2 [K03173; EC 2.3.2.27]
* TRAF3 (308497597): TNF receptor-associated factor 3 [K03174]
* MAPK1 (308492400): mitogen-activated protein kinase 1/3 [K04371; EC 2.7.11.24]
* MAPK3 (308493891): mitogen-activated protein kinase 1/3 [K04371; EC 2.7.11.24]
* ATF4 (308501708): cyclic AMP-dependent transcription factor ATF-4 [K04374]
* FOS (308497349): proto-oncogene protein c-fos [K04379]
* FAS (308508349): tumor necrosis factor receptor superfamily member 6 [K04390]
* CASP7 (308508503): caspase 7 [K04397; EC 3.4.22.60]
* CASP8 (308498653): caspase 8 [K04398; EC 3.4.22.61]
* CASP10 (308498593): caspase 10 [K04400; EC 3.4.22.63]
* TAB1 (308501591): TAK1-binding protein 1 [K04403]
* TAB2 (308496290): TAK1-binding protein 2 [K04404]
* MAP3K5 (308496072): mitogen-activated protein kinase kinase kinase 5 [K04426; EC 2.7.11.25]
* MAP2K4 (308488652): mitogen-activated protein kinase kinase 4 [K04430; EC 2.7.12.2]
* LOC308490931 (308490931): mitogen-activated protein kinase kinase 4 [K04430; EC 2.7.12.2]
* MAP2K7 (308508808): mitogen-activated protein kinase kinase 7 [K04431; EC 2.7.12.2]
* MAP2K3 (308488160): mitogen-activated protein kinase kinase 3 [K04432; EC 2.7.12.2]
* MAPK9 (308491899): mitogen-activated protein kinase 8/9/10 (c-Jun N-terminal kinase) [K04440; EC 2.7.11.24]
* MAPK10 (308493796): mitogen-activated protein kinase 8/9/10 (c-Jun N-terminal kinase) [K04440; EC 2.7.11.24]
* MAPK8 (308508380): mitogen-activated protein kinase 8/9/10 (c-Jun N-terminal kinase) [K04440; EC 2.7.11.24]
* MAPK13 (308495952): p38 MAP kinase [K04441; EC 2.7.11.24]
* MAPK14 (308495953): p38 MAP kinase [K04441; EC 2.7.11.24]
* MAPK12 (308501737): p38 MAP kinase [K04441; EC 2.7.11.24]
* AKT2 (308490466): RAC serine/threonine-protein kinase [K04456; EC 2.7.11.1]
* AKT3 (308493304): RAC serine/threonine-protein kinase [K04456; EC 2.7.11.1]
* AKT1 (308497689): RAC serine/threonine-protein kinase [K04456; EC 2.7.11.1]
* MAP3K14 (308488453): mitogen-activated protein kinase kinase kinase 14 [K04466; EC 2.7.11.25]
* CHUK (308507894): inhibitor of nuclear factor kappa-B kinase subunit alpha [K04467; EC 2.7.11.10]
* IL1B (308506043): interleukin 1 beta [K04519]
* SOCS3 (308488237): suppressor of cytokine signaling 3 [K04696]
* CFLAR (308498591): CASP8 and FADD-like apoptosis regulator [K04724]
* XIAP (308495458): E3 ubiquitin-protein ligase XIAP [K04725; EC 2.3.2.27]
* NFKBIA (308497343): NF-kappa-B inhibitor alpha [K04734]
* RELA (308504232): transcription factor p65 [K04735]
* TNFRSF1B (308501378): tumor necrosis factor receptor superfamily member 1B [K05141]
* IL6 (308510498): interleukin 6 [K05405]
* IFNB1 (308504986): interferon beta [K05415]
* LIF (308492544): leukemia inhibitory factor [K05419]
* IL15 (308509220): interleukin 15 [K05433]
* VEGFD (308495423): vascular endothelial growth factor C/D [K05449]
* VEGFC (308496922): vascular endothelial growth factor C/D [K05449]
* CSF1 (308487613): macrophage colony-stimulating factor 1 [K05453]
* LOC308490648 (308490648): C-X-C motif chemokine 1/2/3 [K05505]
* LOC308496109 (308496109): C-X-C motif chemokine 1/2/3 [K05505]
* LOC308496113 (308496113): C-X-C motif chemokine 1/2/3 [K05505]
* CREB1 (308498640): cyclic AMP-responsive element-binding protein 1 [K05870]
* JAG1 (308490708): jagged-1 [K06052]
* ICAM1 (308509539): intercellular adhesion molecule 1 [K06490]
* IKBKB (308497013): inhibitor of nuclear factor kappa-B kinase subunit beta [K07209; EC 2.7.11.10]
* IKBKG (308495469): inhibitor of nuclear factor kappa-B kinase subunit gamma [K07210]
* MLKL (308490069): mixed lineage kinase domain-like [K08849; EC 2.7.11.1]
* JUNB (308508933): transcription factor jun-B [K09028]
* CREB5 (308510290): cyclic AMP-responsive element-binding protein 5 [K09047]
* CREB3L4 (308487917): cyclic AMP-responsive element-binding protein 3 [K09048]
* CREB3L2 (308493079): cyclic AMP-responsive element-binding protein 3 [K09048]
* CREB3L1 (308503642): cyclic AMP-responsive element-binding protein 3 [K09048]
* CREB3 (308504621): cyclic AMP-responsive element-binding protein 3 [K09048]
* CREB3L3 (308509144): cyclic AMP-responsive element-binding protein 3 [K09048]
* ATF6B (308496238): cyclic AMP-dependent transcription factor ATF-6 beta [K09049]
* BAG4 (308496995): BCL2-associated athanogene 4 [K09558]
* TRAF5 (308487904): TNF receptor-associated factor 5 [K09849]
* CEBPB (308491216): CCAAT/enhancer binding protein (C/EBP), beta [K10048]
* NOD2 (308490007): nucleotide-binding oligomerization domain-containing protein 2 [K10165]
* TNFAIP3 (308495132): tumor necrosis factor, alpha-induced protein 3 [K11859; EC 3.4.19.12]
* PTGS2 (308487573): prostaglandin-endoperoxide synthase 2 [K11987; EC 1.14.99.1]
* CCL5 (308489174): C-C motif chemokine 5 [K12499]
* CXCL10 (308498445): C-X-C motif chemokine 10 [K12671]
* TAB3 (308495417): TAK1-binding protein 3 [K12793]
* PGAM5 (308492293): serine/threonine-protein phosphatase PGAM5 [K15637; EC 3.1.3.16]
* BIRC2 (308503157): baculoviral IAP repeat-containing protein 2/3 [K16060]
* BIRC3 (308503506): baculoviral IAP repeat-containing protein 2/3 [K16060]
* RPS6KA4 (308504248): ribosomal protein S6 kinase alpha-4 [K16510; EC 2.7.11.1]
* DAB2IP (308505303): disabled homolog 2-interacting protein [K19901]
* FRMD8 (308503705): FERM domain-containing protein 8 [K23972]
